Organism: Pichia kudriavzevii. Proteins placed by automatic annotation (unreviewed entries).

Member: gluconokinase (EC 2.7.1.12). Genes: C5L36_0B09560 (A0A2U9R322)
  D-gluconate + ATP = 6-phospho-D-gluconate + ADP + H(+) [RHEA:19433]

Pathway: D-gluconate degradation (carbohydrate acid metabolism) in Pichia kudriavzevii.
